Phosphatidylglycerol biosynthesis in Mucor lusitanicus CBS 277.49

Class: Phospholipid metabolism. Proteins placed by automatic annotation (unreviewed entries).

Sub-pathway: phosphatidylglycerol from CDP-diacylglycerol
Step 1 of 2: CDP-diacylglycerol--glycerol-3-phosphate 1-phosphatidyltransferase (EC 2.7.8.5). Genes: MUCCIDRAFT_149507 (A0A168HFM7)
  a CDP-1,2-diacyl-sn-glycerol + sn-glycerol 3-phosphate = a 1,2-diacyl-sn-glycero-3-phospho-(1'-sn-glycero-3'-phosphate) + CMP + H(+) [RHEA:12593]
